Pathway: Lysine biosynthesis - Pantoea eucalypti
KEGG pathway pey00300
Organism: Pantoea eucalypti (Prokaryotes > Bacteria > Enterobacteria > Pantoea)
Projected from a reference pathway through KEGG orthologs, so not all of it need apply to this organism.
Class: Metabolism > Amino acid metabolism

[Lysine biosynthesis, succinyl-DAP pathway, aspartate => lysine (module M00016, complete in this genome)]
1. L-Aspartate => 4-Phospho-L-aspartate. ATP + L-Aspartate <=> ADP + 4-Phospho-L-aspartate (R00480, EC 2.7.2.4). Catalysed by aspartate kinase: lysC (EE896_17840); bifunctional aspartokinase / homoserine dehydrogenase 1: thrA (EE896_16260); bifunctional aspartokinase / homoserine dehydrogenase 2: EE896_00885.
2. 4-Phospho-L-aspartate => L-Aspartate 4-semialdehyde. L-Aspartate 4-semialdehyde + Orthophosphate + NADP+ <=> 4-Phospho-L-aspartate + NADPH + H+ (R02291, EC 1.2.1.11). Catalysed by aspartate-semialdehyde dehydrogenase: asd (EE896_01680).
3. L-Aspartate 4-semialdehyde => (2S,4S)-4-Hydroxy-2,3,4,5-tetrahydrodipicolinate. L-Aspartate 4-semialdehyde + Pyruvate <=> (2S,4S)-4-Hydroxy-2,3,4,5-tetrahydrodipicolinate + H2O (R10147, EC 4.3.3.7). Catalysed by 4-hydroxy-tetrahydrodipicolinate synthase: EE896_09825, dapA (EE896_05285), EE896_15790.
4. (2S,4S)-4-Hydroxy-2,3,4,5-tetrahydrodipicolinate => 2,3,4,5-Tetrahydrodipicolinate. 2,3,4,5-Tetrahydrodipicolinate + NAD+ + H2O <=> (2S,4S)-4-Hydroxy-2,3,4,5-tetrahydrodipicolinate + NADH + H+ (R04198, EC 1.17.1.8). Catalysed by 4-hydroxy-tetrahydrodipicolinate reductase: dapB (EE896_16170). Alternatively: 2,3,4,5-Tetrahydrodipicolinate + NADP+ + H2O <=> (2S,4S)-4-Hydroxy-2,3,4,5-tetrahydrodipicolinate + NADPH + H+ (R04199, EC 1.17.1.8). Catalysed by 4-hydroxy-tetrahydrodipicolinate reductase: dapB.
5. 2,3,4,5-Tetrahydrodipicolinate => N-Succinyl-2-L-amino-6-oxoheptanedioate. Succinyl-CoA + 2,3,4,5-Tetrahydrodipicolinate + H2O <=> CoA + N-Succinyl-2-L-amino-6-oxoheptanedioate (R04365, EC 2.3.1.117). Catalysed by 2,3,4,5-tetrahydropyridine-2,6-dicarboxylate N-succinyltransferase: dapD (EE896_15595).
6. N-Succinyl-2-L-amino-6-oxoheptanedioate <=> N-Succinyl-LL-2,6-diaminoheptanedioate. N-Succinyl-LL-2,6-diaminoheptanedioate + 2-Oxoglutarate <=> N-Succinyl-2-L-amino-6-oxoheptanedioate + L-Glutamate (R04475, EC 2.6.1.17). Catalysed by acetylornithine/N-succinyldiaminopimelate aminotransferase: astC (EE896_01960); N-succinyldiaminopimelate aminotransferase: dapC (EE896_19245).
7. N-Succinyl-LL-2,6-diaminoheptanedioate => LL-2,6-Diaminoheptanedioate. N-Succinyl-LL-2,6-diaminoheptanedioate + H2O <=> Succinate + LL-2,6-Diaminoheptanedioate (R02734, EC 3.5.1.18). Catalysed by succinyl-diaminopimelate desuccinylase: dapE (EE896_05320), EE896_16805.
8. LL-2,6-Diaminoheptanedioate <=> meso-2,6-Diaminoheptanedioate (R02735, EC 5.1.1.7). Catalysed by diaminopimelate epimerase: dapF (EE896_18290).
9. meso-2,6-Diaminoheptanedioate => L-Lysine. meso-2,6-Diaminoheptanedioate <=> L-Lysine + CO2 (R00451, EC 4.1.1.20). Catalysed by diaminopimelate decarboxylase: lysA (EE896_03945).

[Further reactions]
- meso-2,6-Diaminoheptanedioate => UDP-N-acetylmuramoyl-L-alanyl-gamma-D-glutamyl-meso-2,6-diaminopimelate. ATP + UDP-N-acetylmuramoyl-L-alanyl-D-glutamate + meso-2,6-Diaminoheptanedioate <=> ADP + Orthophosphate + UDP-N-acetylmuramoyl-L-alanyl-gamma-D-glutamyl-meso-2,6-diaminopimelate (R02788, EC 6.3.2.13). Catalysed by UDP-N-acetylmuramoyl-L-alanyl-D-glutamate--2,6-diaminopimelate ligase: murE (EE896_16000).
- UDP-N-acetylmuramoyl-L-alanyl-gamma-D-glutamyl-meso-2,6-diaminopimelate => UDP-N-acetylmuramoyl-L-alanyl-D-glutamyl-6-carboxy-L-lysyl-D-alanyl-D-alanine. ATP + UDP-N-acetylmuramoyl-L-alanyl-gamma-D-glutamyl-meso-2,6-diaminopimelate + D-Alanyl-D-alanine <=> ADP + Orthophosphate + UDP-N-acetylmuramoyl-L-alanyl-D-glutamyl-6-carboxy-L-lysyl-D-alanyl-D-alanine (R04617, EC 6.3.2.10). Catalysed by UDP-N-acetylmuramoyl-tripeptide--D-alanyl-D-alanine ligase: murF (EE896_15995).
- L-Homoserine <=> L-Aspartate 4-semialdehyde. L-Homoserine + NAD+ <=> L-Aspartate 4-semialdehyde + NADH + H+ (R01773, EC 1.1.1.3). Catalysed by bifunctional aspartokinase / homoserine dehydrogenase 1: thrA; bifunctional aspartokinase / homoserine dehydrogenase 2: EE896_00885.
- L-Homoserine <=> L-Aspartate 4-semialdehyde. L-Homoserine + NADP+ <=> L-Aspartate 4-semialdehyde + NADPH + H+ (R01775, EC 1.1.1.3). Catalysed by bifunctional aspartokinase / homoserine dehydrogenase 1: thrA; bifunctional aspartokinase / homoserine dehydrogenase 2: EE896_00885.

[Modules complete in this genome]
- Lysine biosynthesis, succinyl-DAP pathway, aspartate => lysine (M00016)
